Bmp7
Organism: Mus musculus (translated from human by orthology)
Evidence: text mining, prediction, high-throughput screens or automatic expansion of pathway diagrams; not curated as such by hand
Identifier: P23359
Protein name: Bone morphogenetic protein 7

Text-mined or predicted regulation:
1. Hoxa13 (Homeobox protein Hox-A13) induces transcription of Bmp7 [GEREDB; PMID 12783783, 15342482]
2. Smad1 (SMAD family member 1) induces transcription of Bmp7 [ExTRI, GEREDB; PMID 17127702, 20375015]
3. Egr1 (Early growth response protein 1) regulates transcription of Bmp7 [PAZAR, DoRothEA confidence D; PMID 20690147]
4. Foxa1 (Hepatocyte nuclear factor 3-alpha) regulates transcription of Bmp7 [PAZAR, DoRothEA confidence D; PMID 21572391]
5. Gli2 (Transcription activator GLI2) represses transcription of Bmp7 [TFactS, DoRothEA confidence D; PMID 14691458]
6. Nfatc1 induces transcription of Bmp7 [ExTRI, GEREDB; PMID 20375015]
7. Tp53 (Cellular tumor antigen p53) induces transcription of Bmp7 [GEREDB, PAZAR, DoRothEA confidence D; PMID 15994055]
8. Transcription factors without a cited paper, each regulates transcription of Bmp7: Ahr, Elf1, Hsf1, Klf9, Mbd3, Mef2a, Mnt, Ncoa1, Ncoa2, Ncoa3, Nr2f1, Nr5a2, Pgr, Tead4, Zkscan1 [ReMap, DoRothEA confidence D]; Cebpa, Fos, Foxp1, Gata3, Hnf4a, Mitf, Runx1 [PAZAR, DoRothEA confidence D]; Ctcf [ENCODE-distal, ENCODE-proximal, PAZAR, DoRothEA confidence D]; E2f1 [ENCODE-proximal, PAZAR, DoRothEA confidence D]; E2f6, Ebf1, Ep300, Pax5, Spi1 [ENCODE-distal]; Esr1, Prdm14 [PAZAR, ReMap, DoRothEA confidence B]; Myc [ENCODE-proximal, ReMap, DoRothEA confidence D]; Sox2 [ARACNe-GTEx, PAZAR, DoRothEA confidence D]; Stat1 [HOCOMOCO, PAZAR, DoRothEA confidence C]; Tfap2c [ARACNe-GTEx, PAZAR, ReMap, DoRothEA confidence B]